L-homocysteine biosynthesis in Gossypium klotzschianum

Class: Amino-acid biosynthesis. Proteins placed by automatic annotation (unreviewed entries).

Sub-pathway: L-homocysteine from S-adenosyl-L-homocysteine
Step 1 of 1: adenosylhomocysteinase (EC 3.13.2.1). Genes: Goklo_015366 (A0A7J8UB53), Goklo_018830 (A0A7J8UM48), Goklo_004457 (A0A7J8VNS4)
  S-adenosyl-L-homocysteine + H2O = L-homocysteine + adenosine [RHEA:21708]
